Protoporphyrin-IX biosynthesis in Fibrobacter intestinalis

Class: Porphyrin-containing compound metabolism. Proteins placed by automatic annotation (unreviewed entries).

Sub-pathway: 5-aminolevulinate from L-glutamyl-tRNA(Glu)
Step 1 of 2: glutamyl-tRNA reductase (EC 1.2.1.70). Genes: hemA (SAMN05720469_10342, A0A1M6QXQ8)
  (S)-4-amino-5-oxopentanoate + tRNA(Glu) + NADP(+) = L-glutamyl-tRNA(Glu) + NADPH + H(+) [RHEA:12344]
Step 2 of 2: glutamate-1-semialdehyde 2,1-aminomutase (EC 5.4.3.8). Genes: hemL (SAMN05720469_1327, A0A1M6XKD6)
  (S)-4-amino-5-oxopentanoate = 5-aminolevulinate [RHEA:14265]

Sub-pathway: coproporphyrinogen-III from 5-aminolevulinate
Step 1 of 4: porphobilinogen synthase (EC 4.2.1.24). Genes: SAMN05720469_12439 (A0A1M6WHW2)
  2 5-aminolevulinate = porphobilinogen + 2 H2O + H(+) [RHEA:24064]
Step 4 of 4: uroporphyrinogen decarboxylase (EC 4.1.1.37). Genes: hemE (SAMN05720469_11248, A0A1M6U4S4)
  uroporphyrinogen III + 4 H(+) = coproporphyrinogen III + 4 CO2 [RHEA:19865]

Sub-pathway: protoporphyrinogen-IX from coproporphyrinogen-III (AdoMet route)
Step 1 of 1: coproporphyrinogen dehydrogenase (EC 1.3.98.3). Genes: SAMN05720469_11438 (A0A1M6UJZ4)
  coproporphyrinogen III + 2 S-adenosyl-L-methionine = protoporphyrinogen IX + 2 5'-deoxyadenosine + 2 L-methionine + 2 CO2 [RHEA:15425]
